Pathway: Selenocompound metabolism - Ruegeria pomeroyi
KEGG pathway sil00450
Organism: Ruegeria pomeroyi (Prokaryotes > Bacteria > Alphaproteobacteria > Ruegeria)
The steps and any description are KEGG's general ones. This genome's genes are matched to them by orthology.
Class: Metabolism > Metabolism of other amino acids

[Reactions]
- L-Selenocysteine => L-Alanine + Hydrogen selenide. L-Selenocysteine + Reduced acceptor <=> Hydrogen selenide + L-Alanine + Acceptor (R03599, EC 4.4.1.16). Catalysed by cysteine desulfurase / selenocysteine lyase: sufS (SPO2014).
- Hydrogen selenide => Selenophosphoric acid. ATP + Hydrogen selenide + H2O <=> AMP + Selenophosphoric acid + Orthophosphate (R03595, EC 2.7.9.3). Catalysed by selenide, water dikinase: SPO2899.
- Selenate => Adenylyl selenate. ATP + Selenate <=> Diphosphate + Adenylyl selenate (R04929, EC 2.7.7.4). Catalysed by sulfate adenylyltransferase: sat (SPO0900).
- Se-Methyl-L-selenocysteine => Methaneselenol. Se-Methyl-L-selenocysteine + H2O <=> Pyruvate + Ammonia + Methaneselenol (R09366, EC 4.4.1.1). Catalysed by cystathionine gamma-lyase: SPO3344.
- L-Selenocystathionine => Selenohomocysteine. L-Selenocystathionine + H2O <=> Selenohomocysteine + Ammonia + Pyruvate (R04941, EC 4.4.1.13). Catalysed by cysteine-S-conjugate beta-lyase: SPO3220.
- Selenohomocysteine => L-Selenomethionine. Selenohomocysteine + 5-Methyltetrahydropteroyltri-L-glutamate <=> L-Selenomethionine + Tetrahydropteroyltri-L-glutamate (R09365, EC 2.1.1.13). Catalysed by 5-methyltetrahydrofolate--homocysteine methyltransferase: SPO1863, SPO1884.
- L-Selenomethionine => Methaneselenol. L-Selenomethionine + H2O <=> Methaneselenol + Ammonia + 2-Oxobutanoate (R04770, EC 4.4.1.1, 4.4.1.11). Catalysed by cystathionine gamma-lyase: SPO3344; methionine-gamma-lyase: megL (SPOA0318).
- L-Selenomethionine => Selenomethionyl-tRNA(Met). ATP + L-Selenomethionine + tRNA(Met) <=> AMP + Diphosphate + Selenomethionyl-tRNA(Met) (R04773, EC 6.1.1.10). Catalysed by methionyl-tRNA synthetase: metG (SPO1403).
- Selenite => Hydrogen selenide. Hydrogen selenide + 3 NADP+ + 3 H2O <=> Selenite + 3 NADPH + 5 H+ (R03596, EC 1.8.1.9). Catalysed by thioredoxin reductase (NADPH): trxB (SPO0903).
- Methylselenic acid => Methaneselenol. 2 NADPH + 2 H+ + Methylselenic acid <=> 2 NADP+ + 2 H2O + Methaneselenol (R09372, EC 1.8.1.9). Catalysed by thioredoxin reductase (NADPH): trxB.

[Compounds on the reference map, across all species]
Protein; L-Alanine; Hydrogen selenide; Dimethyl selenide; Selenophosphoric acid; L-Selenomethionine; Selenomethionyl-tRNA(Met); Selenite; Adenylyl selenate; L-Selenocysteine; Se-Methyl-L-selenocysteine; Se-Methylselenomethionine; gamma-Glutamyl-Se-methylselenocysteine; Selenate; Selenohomocysteine; L-Selenocystathionine; Methaneselenol; L-Seryl-tRNA(Sec); L-Selenocysteinyl-tRNA(Sec); O-Phosphoseryl-tRNA(Sec); Selenodiglutathione; Glutathioselenol; Trimethylselenonium; 1-Methylseleno-N-acetyl-D-galactosamine; Methylselenic acid; Methylselenopyruvate; Methylselenocysteine Se-oxide
